Photosynthesis > photophosphorylation
Salvia bowleyana, MapMan bin assignment (PLAZA 5.0)

Identifier: 1.1
Parent bin: Photosynthesis
Child terms with annotated genes: Photosynthesis > photophosphorylation > photosystem II (98); Photosynthesis > photophosphorylation > cytochrome b6/f complex (14); Photosynthesis > photophosphorylation > Cytb6/f to PS-I electron carriers (3); Photosynthesis > photophosphorylation > photosystem I (20); Photosynthesis > photophosphorylation > linear electron flow (13); Photosynthesis > photophosphorylation > cyclic electron flow (3); Photosynthesis > photophosphorylation > chlororespiration (38); Photosynthesis > photophosphorylation > ATP synthase complex (10)

Photosynthesis > photophosphorylation > photosystem II (98):
SalBow1G0293 SalBow1G0390 SalBow1G0415 SalBow1G0754 SalBow1G1453 SalBow1G1668 SalBow1G2715 SalBow1G2826 SalBow1G3190 SalBow1G3226 SalBow1G3572 SalBow1G4544 SalBow1G4663 SalBow1G4926 SalBow1G4936 SalBow1G5413 SalBow1G5840 SalBow1G7132 SalBow1G8329 SalBow2G0118 SalBow2G0433 SalBow2G1196 SalBow2G1456 SalBow2G2387 SalBow2G2419
SalBow2G2577 SalBow2G2601 SalBow2G3492 SalBow3G0555 SalBow3G1661 SalBow3G1899 SalBow3G1967 SalBow3G2006 SalBow3G2037 SalBow3G2575 SalBow3G3111 SalBow3G3623 SalBow3G3686 SalBow3G3727 SalBow3G4067 SalBow3G4093 SalBow3G4192 SalBow3G4294 SalBow4G0311 SalBow4G0945 SalBow4G0954 SalBow4G1591 SalBow4G2286 SalBow5G0522 SalBow5G0605
SalBow5G0921 SalBow5G1313 SalBow5G1901 SalBow5G1918 SalBow5G2519 SalBow5G2613 SalBow5G2979 SalBow5G3065 SalBow5G4018 SalBow5G4065 SalBow5G4086 SalBow5G4110 SalBow5G5321 SalBow6G1113 SalBow6G1222 SalBow6G3874 SalBow6G3975 SalBow6G4602 SalBow6G6444 SalBow6G6652 SalBow6G7167 SalBow7G0209 SalBow7G0702 SalBow7G1068 SalBow7G1092
SalBow7G1428 SalBow7G1566 SalBow7G1844 SalBow7G2664 SalBow7G2858 SalBow7G3052 SalBow7G3361 SalBow7G3381 SalBow7G3505 SalBow7G3672 SalBow7G4002 SalBow7G4182 SalBow7G4383 SalBow8G0177 SalBow8G0251 SalBow8G0377 SalBow8G0430 SalBow8G1884 SalBow8G2238 SalBow8G2480 SalBow8G2843 SalBow8G3864 SalBow8G5405

Photosynthesis > photophosphorylation > cytochrome b6/f complex (14):
- SalBow1G0426
- SalBow1G0690
- SalBow1G0910
- SalBow1G4044
- SalBow1G5942
- SalBow1G6751
- SalBow1G8636
- SalBow2G1484
- SalBow2G2758
- SalBow6G0484
- SalBow6G1324
- SalBow6G5992
- SalBow7G3919
- SalBow7G3955

Photosynthesis > photophosphorylation > Cytb6/f to PS-I electron carriers (3):
SalBow6G1848, SalBow6G7060, SalBow8G0530

Photosynthesis > photophosphorylation > photosystem I (20):
SalBow1G2443, SalBow1G2748, SalBow1G4449, SalBow1G5459, SalBow2G2035, SalBow3G0073, SalBow3G3798, SalBow4G0840, SalBow5G2350, SalBow6G0531, SalBow6G0820, SalBow6G1299, SalBow6G4606, SalBow6G7140, SalBow7G3007, SalBow7G4031, SalBow7G4444, SalBow8G3705, SalBow8G3834, SalBow8G5437

Photosynthesis > photophosphorylation > linear electron flow (13):
- SalBow3G0385
- SalBow3G0828
- SalBow3G1119
- SalBow3G2005
- SalBow3G2334
- SalBow3G3951
- SalBow3G4655
- SalBow4G0295
- SalBow4G2027
- SalBow6G0785
- SalBow6G2021
- SalBow6G2563
- SalBow6G6386

Photosynthesis > photophosphorylation > cyclic electron flow (3):
SalBow1G0491, SalBow3G4432, SalBow6G0972

Photosynthesis > photophosphorylation > chlororespiration (38):
- SalBow1G5472
- SalBow1G5827
- SalBow6G6587
- SalBow1G0791
- SalBow8G3595
- SalBow8G1336
- SalBow3G2729
- SalBow1G7635
- SalBow6G6692
- SalBow1G5229
- SalBow3G2700
- SalBow8G4341
- SalBow7G3713
- SalBow3G2539
- SalBow1G4541
- SalBow8G1056
- SalBow7G3293
- SalBow2G0207
- SalBow3G0279
- SalBow1G1818
- SalBow2G2967
- SalBow1G1376
- SalBow1G0006
- SalBow1G7973
- SalBow1G1387
- SalBow6G6093
- SalBow1G7634
- SalBow7G0016
- SalBow8G3362
- SalBow2G0576
- SalBow7G4718
- SalBow1G4365
- SalBow6G7123
- SalBow1G4562
- SalBow1G3941
- SalBow1G6381
- SalBow1G6647
- SalBow8G0293

Photosynthesis > photophosphorylation > ATP synthase complex (10):
- SalBow8G3545
- SalBow1G5727
- SalBow1G0723
- SalBow1G2727
- SalBow1G8499
- SalBow1G2877
- SalBow7G2604
- SalBow1G7870
- SalBow6G5125
- SalBow1G0643
